Malonyl-CoA biosynthesis in Aestuariibaculum marinum

Class: Lipid metabolism. Proteins placed by automatic annotation (unreviewed entries).

Sub-pathway: malonyl-CoA from acetyl-CoA
Step 1 of 1: biotin carboxylase (EC 6.3.4.14). Genes: accC (ICJ85_04475, A0A8J6PTX3)
  N(6)-biotinyl-L-lysyl-[protein] + hydrogencarbonate + ATP = N(6)-carboxybiotinyl-L-lysyl-[protein] + ADP + phosphate + H(+) [RHEA:13501]
Step 1 of 1: acetyl-CoA carboxytransferase (EC 2.1.3.15). Genes: accD (ICJ85_14675, A0A8J6PZQ7), accA (ICJ85_08670, A0A8J6Q4G8)
  N(6)-carboxybiotinyl-L-lysyl-[protein] + acetyl-CoA = N(6)-biotinyl-L-lysyl-[protein] + malonyl-CoA [RHEA:54728]
